A KEGG organism pathway
Organism: Yersinia enterocolitica FORC_002 (Prokaryotes > Bacteria > Enterobacteria > Yersinia)
Projected from a reference pathway through KEGG orthologs, so not all of it need apply to this organism.

[Reactions]
Methylphosphonate => alpha-D-Ribose 1-methylphosphonate 5-triphosphate. ATP + Methylphosphonate <=> alpha-D-Ribose 1-methylphosphonate 5-triphosphate + Adenine (R10185, EC 2.7.8.37). Catalysed by alpha-D-ribose 1-methylphosphonate 5-triphosphate synthase subunit PhnL: FORC2_3618; alpha-D-ribose 1-methylphosphonate 5-triphosphate synthase subunit PhnI: FORC2_3615; alpha-D-ribose 1-methylphosphonate 5-triphosphate synthase subunit PhnH: FORC2_3614; alpha-D-ribose 1-methylphosphonate 5-triphosphate synthase subunit PhnG: FORC2_3613.
alpha-D-Ribose 1-methylphosphonate 5-triphosphate => alpha-D-Ribose 1-methylphosphonate 5-phosphate. alpha-D-Ribose 1-methylphosphonate 5-triphosphate + H2O <=> alpha-D-Ribose 1-methylphosphonate 5-phosphate + Diphosphate (R10186, EC 3.6.1.63). Catalysed by alpha-D-ribose 1-methylphosphonate 5-triphosphate diphosphatase: FORC2_3619.
alpha-D-Ribose 1-methylphosphonate 5-phosphate => Methane + alpha-D-Ribose 1,2-cyclic phosphate 5-phosphate. alpha-D-Ribose 1-methylphosphonate 5-phosphate + S-Adenosyl-L-methionine + Reduced acceptor <=> alpha-D-Ribose 1,2-cyclic phosphate 5-phosphate + Methane + L-Methionine + 5'-Deoxyadenosine + Acceptor (R10204, EC 4.7.1.1). Catalysed by alpha-D-ribose 1-methylphosphonate 5-phosphate C-P lyase: FORC2_3616.
alpha-D-Ribose 1,2-cyclic phosphate 5-phosphate => D-Ribose 1,5-bisphosphate. alpha-D-Ribose 1,2-cyclic phosphate 5-phosphate + H2O <=> D-Ribose 1,5-bisphosphate (R10205, EC 3.1.4.55). Catalysed by phosphoribosyl 1,2-cyclic phosphate phosphodiesterase: FORC2_3621.

Name of this pathway: Phosphonate and phosphinate metabolism - Yersinia enterocolitica FORC_002
KEGG pathway yef00440
Class: Metabolism > Metabolism of other amino acids
